Target: Pgpep1
Organism: Mus musculus (translated from human by orthology)
Evidence: text mining, prediction, high-throughput screens or automatic expansion of pathway diagrams; not curated as such by hand
Identifier: Q9ESW8
Protein name: Pyroglutamyl-peptidase 1

Text-mined or predicted regulation:
- Transcription factors without a cited paper, each regulates transcription of Pgpep1: Atf4, Hinfp, Irf9, Klf1 [ReMap, DoRothEA confidence D]; Cebpa, Ctcf, E2f1, Egr1, Ets1, Fos, Foxa1, Gata2, Gata3, Hnf4a, Mitf, Stat1, Tfap2c, Znf263 [PAZAR, DoRothEA confidence D]; Esr1 [ENCODE-proximal, PAZAR, DoRothEA confidence D]; Tp53 [PAZAR, ReMap, DoRothEA confidence B]